Pathway: RNA degradation - Maribacter sp. HTCC2170
KEGG pathway fbc03018
Organism: Maribacter sp. HTCC2170 (Prokaryotes > Bacteria > Bacteroidota > Maribacter)
The steps and any description are KEGG's general ones. This genome's genes are matched to them by orthology.
Class: Genetic Information Processing > Folding, sorting and degradation

The correct processing, quality control and turnover of cellular RNA molecules are critical to many aspects in the expression of genetic information. In eukaryotes, two major pathways of mRNA decay exist and both pathways are initiated by poly(A) shortening of the mRNA. In the 5' to 3' pathway, this is followed by decapping which then permits the 5' to 3' exonucleolytic degradation of transcripts. In the 3' to 5' pathway, the exosome, a large multisubunit complex, plays a key role. The exosome exists in archaeal cells, too. In bacteria, endoribonuclease E, a key enzyme involved in RNA decay and processing, organizes a protein complex called degradosome. RNase E or R interacts with the phosphate-dependent exoribonuclease polynucleotide phosphorylase, DEAD-box helicases, and additional factors in the RNA-degrading complex.

## Genes
FB2170_02375: enolase [K01689; EC 4.2.1.11]
FB2170_16811: putative polyribonucleotide nucleotidyltransferase [K00962; EC 2.7.7.8]
FB2170_14153: DEAD/DEAH box helicase-like protein [K11927; EC 5.6.2.7]
FB2170_05970: putative exoribonuclease [K12573; EC 3.1.13.1]
FB2170_13688: ATP-dependent RNA helicase, DEAD/DEAH box family protein [K05592; EC 5.6.2.7]
FB2170_00545: ATP-dependent DNA helicase recQ [K03654; EC 5.6.2.4]
FB2170_10389: ATP-dependent DNA helicase recQ [K03654; EC 5.6.2.4]
FB2170_11841: hypothetical protein [K03654; EC 5.6.2.4]
FB2170_01677: transcription termination factor Rho [K03628]
FB2170_09191: hypothetical protein [K18682; EC 3.1.-.-]
FB2170_09866: 6-phosphofructokinase [K00850; EC 2.7.1.11]
FB2170_16991: diphosphate--fructose-6-phosphate 1-phosphotransferase [K00850; EC 2.7.1.11]
FB2170_12941: molecular chaperone DnaK [K04043]
FB2170_08589: chaperonin GroEL [K04077; EC 5.6.1.7]
FB2170_04035: hypothetical protein [K22468; EC 2.7.4.34]
FB2170_16441: hypothetical protein [K22468; EC 2.7.4.34]
FB2170_16446: hypothetical protein [K22468; EC 2.7.4.34]
FB2170_00865: putative polyA polymerase [K00974; EC 2.7.7.72, 3.1.3.-, 3.1.4.-]
